Detoxification

Organism: Eragrostis tef
Source: Plant Reactome R-ETE-9613003

Inferred computationally, by protein orthology, from the curated rice pathway; names of forms and residue numbers follow that pathway's proteins.

Part of: Metabolism and regulation
Contains the pathways:
- Reactive oxygen species (ROS) homeostasis

Genes (sub-pathways included) (23): Et_10A_001722, Et_10A_001771, Et_10B_003796, Et_10B_003834, Et_2A_015795, Et_2A_016232, Et_2B_019898, Et_2B_020338, Et_3A_023668, Et_3A_024914, Et_3B_028120, Et_3B_029294, Et_4A_035012, Et_4B_040053, Et_5A_041029, Et_5B_043738, Et_8A_057769, Et_8A_057893, Et_8B_060248, Et_9A_061461, Et_9A_062524, Et_9B_064030, Et_9B_066039
Oryza sativa Japonica Group genes: CPK13, CPK5, RBOHE, RBOHF